Oxidative Phosphorylation in Facklamia sourekii ATCC 700629
Subsystem of EMBL GEMs Facklamia sourekii ATCC 700629, a genome-scale metabolic model of Facklamia sourekii ATCC 700629. It holds 7 reactions and 6 genes.
The model file names no subsystems; reactions are grouped by the subsystem or pathway that their identifiers have in BiGG, VMH, KEGG or MetaCyc, so a group may be only a fragment of its pathway.

- ATP [cytosol] + H2O [cytosol] + Calcium [extracellular space] -> ADP [cytosol] + Calcium [cytosol] + H+ [cytosol] + Phosphate [cytosol]. Calcium transport via ABC system (EC 3.6.3.8), encoded by WP_028118417.1.
- Glycerol 3-phosphate + Ubiquinone-8 -> Dihydroxyacetone phosphate + Ubiquinol-8 in the cytosol. Glycerol-3-phosphate dehydrogenase (ubiquinone-8), encoded by WP_028118934.1.
- Glycerol 3-phosphate + Menaquinone 8 -> Dihydroxyacetone phosphate + Menaquinol 8 in the cytosol. Glycerol-3-phosphate dehydrogenase (menaquinone-8), encoded by WP_028118934.1.
- 2-Demethylmenaquinone 8 + Glycerol 3-phosphate -> 2-Demethylmenaquinol 8 + Dihydroxyacetone phosphate in the cytosol. Glycerol-3-phosphate dehydrogenase (demethylmenaquinone-8) (EC 1.1.99.5), encoded by WP_028118934.1.
- L-Lactate + Ubiquinone-8 -> Pyruvate + Ubiquinol-8 in the cytosol. L-Lactate dehydrogenase (ubiquinone) (EC 1.1.2.3), encoded by WP_028118949.1.
- L-Lactate + Menaquinone 8 -> Menaquinol 8 + Pyruvate in the cytosol. L-Lactate dehydrogenase (menaquinone) (EC 1.1.2.3), encoded by WP_028118949.1.
- H+ + NADPH + Oxidized thioredoxin -> NADP+ + Reduced thioredoxin in the cytosol. Thioredoxin reductase (NADPH) (EC 1.8.1.9), encoded by WP_028118742.1 or WP_035419944.1 or WP_051444876.1.